Organism: Lactococcus lactis 1064-C11
Source: Lactococcus_lactis_1064_C11_PGDB PathoLogic 1.0 (computationally predicted pathway/genome database)

Reaction steps:
1. α-D-glucose 6-phosphate <=> β-D-fructofuranose 6-phosphate (EC 5.3.1.9)
   enzyme: Glucose-6-phosphate isomerase, encoded by pgi (PPHIGDPK_00734)
2. β-D-fructofuranose 6-phosphate + L-glutamine <=> D-glucosamine 6-phosphate + L-glutamate (EC 2.6.1.16)
   enzyme: Glutamine--fructose-6-phosphate aminotransferase [isomerizing], encoded by glmS (PPHIGDPK_00265)
3. D-glucosamine 6-phosphate <=> α-D-glucosamine 1-phosphate (EC 5.4.2.10)
   enzyme: Phosphoglucosamine mutase, encoded by glmM (PPHIGDPK_00914)
4. acetyl-CoA + α-D-glucosamine 1-phosphate => N-acetyl-α-D-glucosamine 1-phosphate + coenzyme A + H+ (EC 2.3.1.157)
   no enzyme is linked to this step in the database
5. UTP + N-acetyl-α-D-glucosamine 1-phosphate + H+ => UDP-N-acetyl-α-D-glucosamine + diphosphate (EC 2.7.7.23)
   no enzyme is linked to this step in the database

Genes (3): pgi, glmS, glmM

The pathway described above is: UDP-N-acetyl-D-glucosamine biosynthesis I

Identifier: UDPNAGSYN-PWY
Synonyms: UDP-N-acetyl-D-glucosamine biosynthesis
Pathway class: UDP-N-acetyl-D-glucosamine Biosynthesis
Linked pathways: D-glucosamine 6-phosphate -> an [HPr protein]-Nπ-phospho-L-histidine [in] + D-glucosamine [out] => D-glucosamine 6-phosphate [in] + an [HPr]-L-histidine [in]
Evidence: computational
